L-tryptophan biosynthesis in Chitinophaga parva

Class: Amino-acid biosynthesis. Proteins placed by automatic annotation (unreviewed entries).

Sub-pathway: L-tryptophan from chorismate
Step 2 of 5: anthranilate phosphoribosyltransferase (EC 2.4.2.18). Genes: trpD (DCC81_12325, A0A2T7BFM9)
  N-(5-phospho-beta-D-ribosyl)anthranilate + diphosphate = 5-phospho-alpha-D-ribose 1-diphosphate + anthranilate [RHEA:11768]
Step 3 of 5: phosphoribosylanthranilate isomerase (EC 5.3.1.24). Genes: trpF (DCC81_12335, A0A2T7BFN2)
  N-(5-phospho-beta-D-ribosyl)anthranilate = 1-(2-carboxyphenylamino)-1-deoxy-D-ribulose 5-phosphate [RHEA:21540]
Step 4 of 5: indole-3-glycerol-phosphate synthase (EC 4.1.1.48). Genes: DCC81_12330 (A0A2T7BFM7)
  1-(2-carboxyphenylamino)-1-deoxy-D-ribulose 5-phosphate + H(+) = (1S,2R)-1-C-(indol-3-yl)glycerol 3-phosphate + CO2 + H2O [RHEA:23476]
Step 5 of 5: tryptophan synthase (EC 4.2.1.20). Genes: trpB (DCC81_12340, A0A2T7BFM8), trpA (DCC81_12345, A0A2T7BFN0)
  (1S,2R)-1-C-(indol-3-yl)glycerol 3-phosphate + L-serine = D-glyceraldehyde 3-phosphate + L-tryptophan + H2O [RHEA:10532]
